Solyc03g111590.2 targets
Solanum lycopersicum, PlantRegMap

Method: promoter motif matches that lie in conserved elements or pass the FunTFBS conservation filter

Targets with a functional binding site (FunTFBS) (26):
EXPA6, PIP2-6, Solyc02g063030.2, Solyc02g087190.1, Solyc03g026030.1, Solyc03g098630.2, Solyc03g112440.1, Solyc03g113150.2, Solyc03g119180.1, Solyc03g120120.2, Solyc04g011940.1, Solyc05g005110.1, Solyc05g050410.2, Solyc07g018180.1, Solyc08g013980.2, Solyc08g079180.2, Solyc08g082170.2, Solyc09g008210.1, Solyc10g074550.1, Solyc11g005210.1, Solyc11g008050.1, Solyc11g013470.1, Solyc11g013530.1, Solyc12g014600.1, Solyc12g049120.1,
Solyc12g097090.1

Targets with a motif in a conserved element (285):
Solyc06g016790.1, ACO5, Solyc01g096860.1, Solyc02g078130.2, Solyc10g086320.1, Solyc11g065140.1, Solyc05g050240.2, Solyc08g061090.2, Solyc12g088920.1, Solyc07g007150.1, Solyc11g027880.1, Solyc09g091400.2, Solyc01g098990.2, 2-CP1, Solyc01g110140.2, Solyc04g077640.2, Solyc11g066660.1, Solyc12g011290.1, Solyc07g043040.1, Solyc12g005160.1, Solyc12g010080.1, Solyc03g080100.2, Solyc09g064750.2, Solyc09g013130.2, CYCB1-2,
ALMT4, Solyc02g090980.1, Solyc11g017340.1, TRM30/34b, Solyc11g064860.1, gts1, Solyc07g017680.1, Solyc01g006230.2, Solyc05g050500.1, Solyc11g069110.1, FKBP15-2, Solyc12g088370.1, Solyc12g005880.1, H2B-2, Solyc07g041210.2, Solyc01g111730.2, Solyc11g008680.1, Solyc02g078460.2, Solyc04g082260.2, Solyc04g078640.1, Solyc09g015860.1, Solyc12g008940.1, Solyc11g069850.1, Solyc09g075270.1, Solyc01g096360.2,
Solyc06g070960.1, Solyc05g005470.2, Solyc03g111590.2, Solyc06g084040.2, Solyc10g011910.2, Solyc10g085060.1, Solyc11g017320.1, Solyc02g072140.1, Solyc03g117340.1, Solyc08g079110.2, Solyc10g008640.2, Solyc02g079800.1, Solyc04g082770.2, Solyc08g067800.1, KPP, NAM, Solyc10g083670.1, Solyc01g111400.2, Solyc07g055950.2, Solyc03g121970.1, Solyc03g007790.2, Solyc07g052240.2, Solyc06g035430.2, Solyc02g078690.1, Solyc02g086750.1,
Solyc02g062890.1, Solyc09g025220.1, Solyc11g005690.1, Solyc01g109270.2, Solyc11g005570.1, Solyc06g009670.2, Solyc02g069820.2, Solyc03g118560.1, Solyc04g082140.2, Solyc11g010280.1, Solyc01g087490.2, Solyc03g121500.2, ABCA6, Solyc06g067950.2, Solyc05g014210.2, Solyc04g007340.2, Solyc03g026040.2, Solyc07g042390.1, Solyc04g016380.2, Solyc11g010270.1, Solyc03g026080.2, Solyc06g069290.2, Solyc02g089900.1, Solyc11g005700.1, Solyc03g114190.1,
Solyc01g065610.1, Solyc02g082100.2, Solyc12g088950.1, Solyc04g078790.2, Solyc09g064480.1, bHLH1, Solyc04g009520.2, Solyc02g093360.2, Solyc10g074930.1, Solyc02g080580.1, Solyc03g112130.1, Solyc12g056660.1, Solyc12g095750.1, Solyc11g039370.1, Solyc10g049200.1, Solyc12g099410.1, Solyc03g121040.2, Solyc03g097430.1, Solyc02g088080.1, EREB, Solyc12g089030.1, Solyc03g120970.2, Solyc12g019070.1, Solyc04g051330.1, Solyc11g071490.1,
Solyc09g057680.2, Solyc05g014560.2, Solyc07g007380.2, Solyc03g117790.1, Solyc08g069060.2, Solyc01g011180.1, Solyc03g097100.1, Solyc06g035980.2, ERF7, Solyc06g071220.1, Solyc03g118320.1, Solyc02g090970.1, Solyc08g007390.2, Solyc08g078450.2, Solyc03g110890.1, Solyc06g083720.1, Solyc09g064230.1, Solyc08g022160.1, Solyc10g045630.1, Solyc02g090690.1, Solyc09g065140.1, Solyc03g097900.2, Solyc03g079910.2, Solyc07g045140.2, Solyc12g019060.1,
Solyc11g006620.1, Solyc03g116150.2, Solyc02g089340.2, Solyc01g090800.2, Solyc12g056300.1, Solyc02g085670.2, Solyc10g048190.1, Solyc03g111390.2, Solyc08g007970.2, Solyc10g080140.1, Solyc05g055320.2, Solyc03g026210.2, Solyc02g072150.2, Solyc04g077990.2, Solyc08g065150.1, Solyc03g033950.2, Solyc05g010780.1, Solyc06g074000.1, Solyc02g011860.1, Solyc07g065080.2, Solyc02g071760.2, Solyc04g024920.1, Solyc01g111010.2, FZY, Solyc09g059170.1,
Solyc12g096590.1, Solyc06g010240.1, Solyc01g081600.2, Solyc02g090700.2, Solyc10g086620.1, Solyc04g080740.1, Solyc06g054380.2, Solyc03g083400.2, Solyc04g080870.1, Solyc02g086270.2, Solyc03g118900.1, Solyc10g079130.1, Solyc03g122030.1, Solyc04g083160.1, Solyc12g077470.1, Solyc03g116530.2, Solyc09g072560.2, Solyc07g063310.2, Solyc10g006830.2, Solyc02g079370.2, Solyc04g045550.1, Solyc12g009960.1, Solyc12g044720.1, Solyc08g076990.2, Solyc01g107980.2,
Solyc07g065710.2, Solyc00g265110.2, Solyc02g086440.2, PSK2, Solyc11g073060.1, Solyc07g065860.2, Solyc11g066620.1, Solyc04g077690.2, Solyc12g011280.1, Solyc11g042800.1, Solyc01g079400.2, Solyc03g120710.2, Solyc08g079150.1, Solyc11g017310.1, Solyc12g010050.1, Solyc01g107670.2, Solyc04g081890.1, Solyc07g025090.1, Solyc07g066050.2, Solyc03g113090.2, Solyc04g078130.2, Solyc07g039410.2, Solyc08g069110.2, Solyc06g035990.2, Solyc02g011740.1,
Solyc00g024150.2, Solyc11g005150.1, Solyc07g008900.2, Solyc08g080400.1, Solyc04g078590.2, Solyc01g108880.2, Solyc03g019780.2, Solyc02g076740.1, Solyc02g064660.1, RNALE, Solyc05g010450.1, Solyc02g082990.2, Solyc07g054270.2, Solyc02g087680.1, Solyc02g091870.2, Solyc12g096470.1, Solyc02g064670.1, Solyc12g014550.1, Solyc06g073750.2, Solyc04g005920.1, Solyc02g088330.2, Solyc07g064030.2, Solyc02g094740.1, Solyc04g081910.2, Solyc08g079090.2,
Solyc08g076030.2, Solyc04g072800.2, Solyc06g008850.2, Solyc07g049370.2, Solyc09g008970.1, Solyc06g070970.2, Solyc08g044350.1, Solyc06g071690.2, Solyc03g026180.1, Solyc04g078960.1, Solyc10g084690.1, Solyc02g084960.1, TCP13, DREB3, Solyc01g107180.2, Solyc03g051710.1, Solyc10g074960.1, Solyc03g116770.2, Solyc09g014280.1, Solyc10g079230.1, Solyc09g008150.1, Solyc02g087690.1, Solyc01g008240.2, Solyc11g013220.1, Solyc06g072290.2,
Solyc10g084170.1, Solyc02g011850.1, ARF8a, Solyc02g084340.1, Solyc09g005690.2, Solyc11g066320.1, Solyc10g085160.1, Solyc06g063350.1, Solyc04g056430.2, Solyc02g084610.1
